Pathway: Vancomycin resistance - Nocardioides rotundus
KEGG pathway nro01502
Organism: Nocardioides rotundus (Prokaryotes > Bacteria > Actinomycetota > Nocardioides)
Projected from a reference pathway through KEGG orthologs, so not all of it need apply to this organism.
Only part of this genome's gene assignments is listed here.
Class: Human Diseases > Drug resistance: antimicrobial

Genes
- mraY (K8W59_05815): phospho-N-acetylmuramoyl-pentapeptide-transferase [K01000; EC 2.7.8.13]
- alr (K8W59_05420): alanine racemase [K01775; EC 5.1.1.1]
- K8W59_13690: D-alanine--D-alanine ligase [K01921; EC 6.3.2.4]
- K8W59_05810: UDP-N-acetylmuramoyl-tripeptide--D-alanyl-D-alanine ligase [K01929; EC 6.3.2.10]
- murG (K8W59_05830): undecaprenyldiphospho-muramoylpentapeptide beta-N-acetylglucosaminyltransferase [K02563; EC 2.4.1.227]
- K8W59_03060: hypothetical protein [K08641; EC 3.4.13.22]
